UDP-alpha-D-glucuronate biosynthesis in Pontibacter indicus

Class: Nucleotide-sugar biosynthesis. Proteins placed by automatic annotation (unreviewed entries).

Sub-pathway: UDP-alpha-D-glucuronate from UDP-alpha-D-glucose
Step 1 of 1: UDP-glucose 6-dehydrogenase (EC 1.1.1.22). Genes: SAMN05444128_3715 (A0A1R3XS16)
  UDP-alpha-D-glucose + 2 NAD(+) + H2O = UDP-alpha-D-glucuronate + 2 NADH + 3 H(+) [RHEA:23596]
